Sesquiterpenoid and triterpenoid biosynthesis - Streptomyces scabiei
KEGG pathway scb00909
Organism: Streptomyces scabiei (Prokaryotes > Bacteria > Actinomycetota > Streptomyces)
The steps and any description are KEGG's general ones. This genome's genes are matched to them by orthology.
Class: Metabolism > Metabolism of terpenoids and polyketides

Sesquiterpenoids (C15 terpenoids) are a group of terpenoids consisting of three isoprene units. They are derive from farnesyl diphosphate (FPP) and can be cyclized to produce various skeletal structures. Sesquiterpenoid biosynthesis begins with the loss of diphosphate from FPP under the action of sesquiterpene synthesis enzymes, generating an allylic cation that is highly susceptible to intramolecular attacks. Cyclization of the farnesyl cation may take place onto either of the remaining double bonds with the result that 6-, 10-, or 11-membered rings may be formed. Many sesquiterpenoids have been isolated from plants, fungi, marine organisms, and Streptomyces species. This map shows a few examples of acyclic and cyclic sesquiterpenoids.

[Reactions]
* Squalene <=> Diploptene (R07322, EC 5.4.99.17). Catalysed by squalene-hopene/tetraprenyl-beta-curcumene cyclase: hopA (SCAB_12951).
* Squalene => Diplopterol. Squalene + H2O <=> Diplopterol (R07323, EC 4.2.1.129). Catalysed by squalene-hopene/tetraprenyl-beta-curcumene cyclase: hopA.
* trans,trans-Farnesyl diphosphate => (1E,4S,5E,7R)-Germacra-1(10),5-dien-11-ol. trans,trans-Farnesyl diphosphate + H2O <=> (1E,4S,5E,7R)-Germacra-1(10),5-dien-11-ol + Diphosphate (R07647, EC 4.2.3.22). Catalysed by germacradienol/geosmin synthase: geoA (SCAB_20121).
* (1E,4S,5E,7R)-Germacra-1(10),5-dien-11-ol => Geosmin. (1E,4S,5E,7R)-Germacra-1(10),5-dien-11-ol + H2O <=> Geosmin + Acetone (R09487, EC 4.1.99.16). Catalysed by germacradienol/geosmin synthase: geoA.
* trans,trans-Farnesyl diphosphate => (-)-Germacrene D. trans,trans-Farnesyl diphosphate <=> (-)-Germacrene D + Diphosphate (R07648, EC 4.2.3.75). Catalysed by germacradienol/geosmin synthase: geoA.

[Compounds on the reference map, across all species]
trans,trans-Farnesyl diphosphate; Squalene; (S)-2,3-Epoxysqualene; (2E,6E)-Farnesol; Pentalenene; Trichodiene; Aristolochene; (2Z,6E)-Farnesol; Presqualene diphosphate; 2-trans,6-trans-Farnesal; PR-toxin; Nivalenol; Tetrahymanol; Diplopterol; Diploptene; delta-Cadinene; Gossypol; alpha-Amyrin; beta-Amyrin; Lupeol; Taraxerol; Costunolide; Capsidiol; beta-Caryophyllene; alpha-Farnesene; beta-Farnesene; Germacrene B; Humulene; Longifolene; Nerolidol; beta-Selinene; Solavetivone; Vetispiradiene; Amorpha-4,11-diene; (+)-Germacrene A; (-)-Germacrene D; (1E,4S,5E,7R)-Germacra-1(10),5-dien-11-ol; (+)-epi-Isozizaene; Geosmin; (S)-beta-Bisabolene; gamma-Bisabolene; gamma-Humulene; (+)-Valencene; (5S)-Albaflavenol; Albaflavenone; (5R)-Albaflavenol; 8-epi-Cedrol; Germacra-1(10),4,11(13)-trien-12-ol; Germacrene A acid; 5-Epiaristolochene; Solavetivol; 24-Hydroxy-beta-amyrin; (+)-alpha-Santalene; (+)-alpha-Barbatene; (+)-delta-Selinene; (3R,6E)-Nerolidol; Germacrene C; (E)-gamma-Bisabolene; (E)-alpha-Bisabolene; (S)-beta-Macrocarpene; cis-Muurola-3,5-diene; Patchoulol; Isomultiflorenol; Cucurbitadienol; Protostadienol; Arabidiol; Dammarenediol-II; Thalianol; Germanicol; Dammara-20,24-diene; Camelliol C; Lupan-3beta,20-diol; (+)-beta-Chamigrene; Parkeol; Pentalen-13-al; (+)-beta-Caryophyllene; (+)-Caryolan-1-ol; 7-epi-alpha-Selinene; 5-epi-alpha-Selinene; Avermitilol; Achilleol B; alpha-seco-Amyrin; Marneral; beta-seco-Amyrin; Tirucalla-7,24-dien-3beta-ol; Baruol; (E)-2-epi-beta-Caryophyllene; (+)-epi-alpha-Bisabolol; (+)-Thujopsene

[Related pathways]
* Terpenoid backbone biosynthesis
